L-proline degradation into L-glutamate in Oceanobacillus limi

Class: Amino-acid degradation. Proteins placed by automatic annotation (unreviewed entries).

Sub-pathway: L-glutamate from L-proline
Step 1 of 2: proline dehydrogenase (EC 1.5.5.2). Genes: SAMN05216389_109120 (A0A1I0DRB9)
  L-proline + a quinone = (S)-1-pyrroline-5-carboxylate + a quinol + H(+) [RHEA:23784]
Step 2 of 2: L-glutamate gamma-semialdehyde dehydrogenase (EC 1.2.1.88). Genes: rocA (SAMN05216389_11079, A0A1I0E2C0)
  L-glutamate 5-semialdehyde + NAD(+) + H2O = L-glutamate + NADH + 2 H(+) [RHEA:30235]
